Pathway: Glycine, serine and threonine metabolism - Novosphingobium rhizosphaerae
KEGG pathway nrz00260
Organism: Novosphingobium rhizosphaerae (Prokaryotes > Bacteria > Alphaproteobacteria > Novosphingobium)
Derived from the reference map by orthology, which does not show that the pathway is active here.
Only part of this genome's gene assignments is listed here.
Class: Metabolism > Amino acid metabolism

[Glycine cleavage system (module M00621, partly present)]
1) Glycine + Lipoylprotein => [Protein]-S8-aminomethyldihydrolipoyllysine + CO2. Reaction R03425.
2) [Protein]-S8-aminomethyldihydrolipoyllysine + Tetrahydrofolate <=> Dihydrolipoylprotein + 5,10-Methylenetetrahydrofolate + Ammonia (R04125, EC 2.1.2.10). Catalysed by glycine cleavage system T protein (aminomethyltransferase): gcvT (R9J51_13250).
3) Dihydrolipoylprotein => Lipoylprotein. Dihydrolipoylprotein + NAD+ <=> Lipoylprotein + NADH + H+ (R03815, EC 1.8.1.4). Catalysed by dihydrolipoyl dehydrogenase: lpdA (R9J51_09570), lpdA (R9J51_12525).
4) From the substrate of step 2: Glycine + Tetrahydrofolate => Ammonia + 5,10-Methylenetetrahydrofolate. Glycine + Tetrahydrofolate + NAD+ <=> 5,10-Methylenetetrahydrofolate + Ammonia + CO2 + NADH + H+ (R01221, EC 1.4.1.27). Catalysed by dihydrolipoyl dehydrogenase: lpdA; glycine cleavage system T protein (aminomethyltransferase): gcvT.

[Further reactions]
- Sarcosine => Glycine. Sarcosine + H2O + Oxygen <=> Glycine + Formaldehyde + Hydrogen peroxide (R00610, EC 1.5.3.1). Catalysed by sarcosine oxidase, subunit delta: R9J51_16510.
- Sarcosine => Glycine. Sarcosine + Tetrahydrofolate + Oxygen <=> Glycine + 5,10-Methylenetetrahydrofolate + Hydrogen peroxide (R12967, EC 1.5.3.24). Catalysed by sarcosine oxidase, subunit delta: R9J51_16510.
- O-Phospho-L-serine => L-Serine. O-Phospho-L-serine + H2O <=> L-Serine + Orthophosphate (R00582, EC 3.1.3.3). Catalysed by phosphoserine phosphatase: serB (R9J51_11295).
- Glycine => 5-Aminolevulinate. Succinyl-CoA + Glycine <=> 5-Aminolevulinate + CoA + CO2 (R00830, EC 2.3.1.37). Catalysed by 5-aminolevulinate synthase: hemA (R9J51_13025).
- 2-Phospho-D-glycerate <=> 3-Phospho-D-glycerate (R01518, EC 5.4.2.11). Catalysed by 2,3-bisphosphoglycerate-dependent phosphoglycerate mutase: gpmA (R9J51_04570).
